Pathway: Sulfur metabolism - Gemella sanguinis
KEGG pathway gsa00920
Organism: Gemella sanguinis (Prokaryotes > Bacteria > Bacilli > Gemella)
Projected from a reference pathway through KEGG orthologs, so not all of it need apply to this organism.
Only part of this genome's gene assignments is listed here.
Class: Metabolism > Energy metabolism

Sulfur is an essential element for life and the metabolism of organic sulfur compounds plays an important role in the global sulfur cycle. Sulfur occurs in various oxidation states ranging from +6 in sulfate to -2 in sulfide (H2S). Sulfate reduction can occur in both an energy consuming assimilatory pathway and an energy producing dissimilatory pathway. The assimilatory pathway, which is found in a wide range of organisms, produces reduced sulfur compounds for the biosynthesis of S-containing amino acids and does not lead to direct excretion of sulfide. In the dissimilatory pathway, which is restricted to obligatory anaerobic bacterial and archaeal lineages, sulfate (or sulfur) is the terminal electron acceptor of the respiratory chain producing large quantities of inorganic sulfide. Both pathways start from the activation of sulfate by reaction with ATP to form adenylyl sulfate (APS). In the assimilatory pathway APS is converted to 3'-phosphoadenylyl sulfate (PAPS) and then reduced to sulfite, and sulfite is further reduced to sulfide by the assimilatory sulfite reductase. In the dissimilatory pathway APS is directly reduced to sulfite, and sulfite is further reduced to sulfide by the dissimilatory sulfite reductase. The capacity for oxidation of sulfur is quite widespread among bacteria and archaea, comprising phototrophs and chemolithoautotrophs. The SOX (sulfur-oxidation) system is a well-known sulfur oxidation pathway and is found in both photosynthetic and non-photosynthetic sulfur-oxidizing bacteria. Green sulfur bacteria and purple sulfur bacteria carry out anoxygenic photosynthesis with reduced sulfur compounds such as sulfide and elemental sulfur, as well as thiosulfate (in some species with the SOX system), as the electron donor for photoautotrophic growth. In some chemolithoautotrophic sulfur oxidizers (such as Thiobacillus denitrificans), it has been suggested that dissimilatory sulfur reduction enzymes operate in the reverse direction, forming a sulfur oxidation pathway from sulfite to APS and then to sulfate.

## Cysteine biosynthesis, serine => cysteine (module M00021, complete in this genome)
(1) L-Serine => O-Acetyl-L-serine. L-Serine + Acetyl-CoA <=> O-Acetyl-L-serine + CoA (R00586, EC 2.3.1.30). Catalysed by serine O-acetyltransferase: cysE (FOC50_05470).
(2) O-Acetyl-L-serine + Hydrogen sulfide => L-Cysteine. O-Acetyl-L-serine + Hydrogen sulfide <=> L-Cysteine + Acetate (R00897, EC 2.5.1.47). Catalysed by cysteine synthase: cysK (FOC50_05465).

## Further reactions
- L-Homoserine => O-Succinyl-L-homoserine. Succinyl-CoA + L-Homoserine <=> CoA + O-Succinyl-L-homoserine (R01777, EC 2.3.1.46). Catalysed by homoserine O-succinyltransferase/O-acetyltransferase: metA (FOC50_06305).

## Modules complete in this genome
- Cysteine biosynthesis, serine => cysteine (M00021)
